Acarbose and validamycin biosynthesis - Corynebacterium variabile
KEGG pathway cva00525
Organism: Corynebacterium variabile (Prokaryotes > Bacteria > Actinomycetota > Corynebacterium)
Derived from the reference map by orthology, which does not show that the pathway is active here.
Class: Metabolism > Biosynthesis of other secondary metabolites

[Reactions]
D-Glucose 1-phosphate => dTDP-glucose. dTTP + D-Glucose 1-phosphate <=> Diphosphate + dTDP-glucose (R02328, EC 2.7.7.24). Catalysed by glucose-1-phosphate thymidylyltransferase: rmlA (CVAR_2718).
dTDP-glucose => dTDP-4-oxo-6-deoxy-D-glucose. dTDP-glucose <=> dTDP-4-oxo-6-deoxy-D-glucose + H2O (R06513, EC 4.2.1.46). Catalysed by dTDP-glucose 4,6-dehydratase: rmlB (CVAR_2724).

[Compounds on the reference map, across all species]
D-Glucose 1-phosphate; dTDP-glucose; dTDP-4-amino-4,6-dideoxy-D-glucose; Acarbose; dTDP-4-oxo-6-deoxy-D-glucose; Validamycin A; 2-epi-5-epi-Valiolone; 2-epi-5-epi-Valiolone 7-phosphate; 5-epi-Valiolone 7-phosphate; 5-epi-Valiolone; 2-Keto-5-epi-valiolone; Valienone; Valienone 7-phosphate; Salbostatin; Cetoniacytone A; Validoxylamine A; alpha-D-Sedoheptulopyranose 7-phosphate; Acarbose 7IV-phosphate; 5-epi-Valiolol 7-phosphate; 1-epi-Valienol 7-phosphate; 1,7-Diphospho-1-epi-valienol; NDP-1-epi-valienol 7-phosphate; dTDP-acarviose-7-phosphate; 1-epi-Valienol 1-phosphate; NDP-1-epi-valienol; Salbostatin 6'-phosphate; Validamine 7-phosphate; Validone 7-phosphate; Validoxylamine A 7'-phosphate; 2-Amino-5-epi-valiolone; 2-Aminovalienone; Cetoniacytone B; Validamycin B; Valienol 1-phosphate; GDP-valienol; Valienol 7-phosphate

[Related pathways]
Pentose phosphate pathway; Amino sugar and nucleotide sugar metabolism
